Solute transport > channels > ligand-gated cation channel (GLR)
Spirodela polyrhiza, MapMan bin assignment (PLAZA 5.0)

Identifier: 24.3.9
Parent bin: Solute transport > channels

Genes assigned to this bin (19):
- Spipo0G0118300
- Spipo14G0052100
- Spipo12G0052500
- Spipo7G0047500
- Spipo5G0007700
- Spipo8G0005400
- Spipo28G0016900
- Spipo12G0052600
- Spipo0G0098400
- Spipo5G0008000
- Spipo7G0016000
- Spipo28G0017400
- Spipo26G0021700
- Spipo17G0033500
- Spipo5G0008200
- Spipo28G0017500
- Spipo0G0098300
- Spipo5G0007900
- Spipo5G0007800
